Galactose metabolism in Theropithecus gelada

Class: Carbohydrate metabolism. Proteins placed by automatic annotation (unreviewed entries).

Member: aldose 1-epimerase (EC 5.1.3.3). Genes: GALM (A0A8D2GG90)
  alpha-D-glucose = beta-D-glucose [RHEA:10264]
  alpha-D-galactose = beta-D-galactose [RHEA:28675]
Member: UDP-glucose--hexose-1-phosphate uridylyltransferase (EC 2.7.7.12). Genes: IL11RA (A0A8D2ETW5)
  alpha-D-galactose 1-phosphate + UDP-alpha-D-glucose = alpha-D-glucose 1-phosphate + UDP-alpha-D-galactose [RHEA:13989]
Member: UDP-glucose 4-epimerase (EC 5.1.3.2); UDP-N-acetylglucosamine 4-epimerase (EC 5.1.3.7). Genes: GALE (A0A8D2EDX8)
  UDP-alpha-D-glucose = UDP-alpha-D-galactose [RHEA:22168]
  UDP-N-acetyl-alpha-D-glucosamine = UDP-N-acetyl-alpha-D-galactosamine [RHEA:20517]
Member: aldose 1-epimerase (EC 5.1.3.3). Genes: GALM (A0A8D2GHS5)
  alpha-D-galactose = beta-D-galactose [RHEA:28675]
